One subsystem of Gut microbiome atlas model msp_2066, a genome-scale metabolic model of unclassified Megasphaera (metagenomic species pangenome msp_2066): 8 reactions.
The model file names no subsystems; reactions are grouped by the subsystem or pathway that their identifiers have in BiGG, VMH, KEGG or MetaCyc, so a group may be only a fragment of its pathway.

1. D-Glucosamine 1-phosphate 1,6-phosphomutase, EC 5.4.2.10, 5.4.2.2
   D-Glucosamine1-phosphate ⇌ D-Glucosamine phosphate  (cytosol)

2. Acetyl-CoA:D-glucosamine-1-phosphate N-acetyltransferase, EC 2.3.1.157, 2.3.1.4
   Acetyl-CoA + D-Glucosamine1-phosphate → CoA + H+ + N-Acetyl-D-glucosamine1-phosphate  (cytosol)

3. UTP:N-acetyl-alpha-D-glucosamine-1-phosphate uridylyltransferase, EC 2.7.7.23
   UTP + N-Acetyl-D-glucosamine1-phosphate ⇌ PPi + UDP-N-acetylglucosamine  (cytosol)

4. Phosphoenolpyruvate:UDP-N-acetyl-D-glucosamine, EC 2.5.1.7
   UDP-N-acetylglucosamine + Phosphoenolpyruvate ⇌ Phosphate + H+ + UDP-N-acetylglucosamine enolpyruvate  (cytosol)

5. UDP-N-acetylmuramate:NADP+ oxidoreductase, EC 1.1.1.158
   NADH + H+ + UDP-N-acetylglucosamine enolpyruvate → NAD + UDP-MurNAc  (cytosol)

6. UDP-N-acetylmuramate:NADP+ oxidoreductase, EC 1.1.1.158
   NADPH + H+ + UDP-N-acetylglucosamine enolpyruvate → NADP + UDP-MurNAc  (cytosol)

7. N-acetylmuramate 6-phosphate hydrolase, EC 4.2.1.126
   H2O + MurNAc 6-phosphate → D-Lactate + N-Acetyl-D-glucosamine 6-phosphate  (cytosol)

8. N-Acetyl-D-glucosamine 6-phosphate 2-epimerase, EC 5.1.3.9
   N-Acetyl-D-glucosamine 6-phosphate ⇌ N-Acetylmannosamine 6-phosphate  (cytosol)

Subsystem: Amino sugar and nucleotide sugar metabolism